IMP biosynthesis via salvage pathway in Leadbetterella byssophila DSM 17132

Class: Purine metabolism. Proteins placed by automatic annotation (unreviewed entries).

Sub-pathway: IMP from hypoxanthine
Step 1 of 1: hypoxanthine phosphoribosyltransferase (EC 2.4.2.8). Genes: Lbys_1592 (E4RY89)
  GMP + diphosphate = guanine + 5-phospho-alpha-D-ribose 1-diphosphate [RHEA:25424]
  IMP + diphosphate = hypoxanthine + 5-phospho-alpha-D-ribose 1-diphosphate [RHEA:17973]
